Pathway: Naphthalene degradation - Amycolatopsis mediterranei S699
KEGG pathway amn00626
Organism: Amycolatopsis mediterranei S699 (Prokaryotes > Bacteria > Actinomycetota > Amycolatopsis)
Genes are placed on KEGG's reference pathway by orthology. The organism may not use every step.
Class: Metabolism > Xenobiotics biodegradation and metabolism

[Reactions]
1-Hydroxymethylnaphthalene => 1-Naphthaldehyde. 1-Hydroxymethylnaphthalene + NAD+ <=> 1-Naphthaldehyde + NADH + H+ (R06917, EC 1.1.1.1). Catalysed by alcohol dehydrogenase, propanol-preferring: RAM_17550, RAM_17820, RAM_43085.
(2-Naphthyl)methanol => 2-Naphthaldehyde. (2-Naphthyl)methanol + NAD+ <=> 2-Naphthaldehyde + NADH + H+ (R06927, EC 1.1.1.1). Catalysed by alcohol dehydrogenase, propanol-preferring: RAM_17550, RAM_17820, RAM_43085.
